A KEGG organism pathway
Organism: Vescimonas coprocola (Prokaryotes > Bacteria > Clostridia > Vescimonas)
Projected from a reference pathway through KEGG orthologs, so not all of it need apply to this organism.

Genes
  MM50RIKEN_07020: hypothetical protein [K12373; EC 3.2.1.52]
  MM50RIKEN_07030: hypothetical protein [K12373; EC 3.2.1.52]

The pathway described above: Other glycan degradation - Vescimonas coprocola
KEGG pathway vcop00511
Class: Metabolism > Glycan biosynthesis and metabolism
